Lipid metabolism > lipid degradation > glycerol metabolism > glycerol kinase
Punica granatum, MapMan bin assignment (PLAZA 5.0)

Identifier: 5.7.4.2
Parent bin: Lipid metabolism > lipid degradation > glycerol metabolism

Genes assigned to this bin (1):
- PGR102G2366
